Beta-ketoadipate pathway in Acinetobacter kyonggiensis

Class: Aromatic compound metabolism. Proteins placed by automatic annotation (unreviewed entries).

Sub-pathway: 5-oxo-4,5-dihydro-2-furylacetate from catechol
Step 1 of 3: catechol 1,2-dioxygenase (EC 1.13.11.1). Genes: SAMN05421643_10578 (A0A1H3HWZ9), SAMN05421643_1157 (A0A1H3KZJ4)
  catechol + O2 = cis,cis-muconate + 2 H(+) [RHEA:23852]
Step 3 of 3: muconolactone Delta-isomerase (EC 5.3.3.4). Genes: SAMN05421643_1158 (A0A1H3KZ46)
  (S)-muconolactone = (4,5-dihydro-5-oxofuran-2-yl)-acetate [RHEA:12348]
